Lipoprotein biosynthesis (diacylglyceryl transfer) in Phyllobacterium zundukense

Class: Protein modification. Proteins placed by automatic annotation (unreviewed entries).

Member: phosphatidylglycerol--prolipoprotein diacylglyceryl transferase (EC 2.5.1.145). Genes: lgt (B5P45_10790, A0A2N9VZD2)
  L-cysteinyl-[prolipoprotein] + a 1,2-diacyl-sn-glycero-3-phospho-(1'-sn-glycerol) = an S-1,2-diacyl-sn-glyceryl-L-cysteinyl-[prolipoprotein] + sn-glycerol 1-phosphate + H(+) [RHEA:56712]
